A KEGG organism pathway
Organism: Aurantiacibacter gangjinensis (Prokaryotes > Bacteria > Alphaproteobacteria > Aurantiacibacter)
The steps and any description are KEGG's general ones. This genome's genes are matched to them by orthology.

Reactions
* Succinate semialdehyde => Succinate. Succinate semialdehyde + NAD+ + H2O <=> Succinate + NADH + H+ (R00713, EC 1.2.1.16). Catalysed by succinate-semialdehyde dehydrogenase / glutarate-semialdehyde dehydrogenase: BMF35_a0961, BMF35_a2302.
* Succinate semialdehyde => Succinate. Succinate semialdehyde + NADP+ + H2O <=> Succinate + NADPH + H+ (R00714, EC 1.2.1.16, 1.2.1.79). Catalysed by succinate-semialdehyde dehydrogenase / glutarate-semialdehyde dehydrogenase: BMF35_a0961, BMF35_a2302.
* L-Glutamate <=> Ammonia + 2-Oxoglutarate. L-Glutamate + NAD+ + H2O <=> 2-Oxoglutarate + Ammonia + NADH + H+ (R00243, EC 1.4.1.2). Catalysed by glutamate dehydrogenase: BMF35_a0540.
* L-Glutamate <=> Ammonia + 2-Oxoglutarate. L-Glutamate + NADP+ + H2O <=> 2-Oxoglutarate + Ammonia + NADPH + H+ (R00248, EC 1.4.1.13, 1.4.1.4). Catalysed by glutamate dehydrogenase (NADP+): BMF35_b0181; glutamate synthase (NADPH) large chain: BMF35_a0482; glutamate synthase (NADPH) small chain: BMF35_a0483.
* L-Glutamine + 2-Oxoglutarate => L-Glutamate. 2 L-Glutamate + NADP+ <=> L-Glutamine + 2-Oxoglutarate + NADPH + H+ (R00114, EC 1.4.1.13). Catalysed by glutamate synthase (NADPH) large chain: BMF35_a0482; glutamate synthase (NADPH) small chain: BMF35_a0483.
* L-Glutamate => L-Glutamine. ATP + L-Glutamate + Ammonia <=> ADP + Orthophosphate + L-Glutamine (R00253, EC 6.3.1.2). Catalysed by glutamine synthetase: BMF35_a0206.
* L-Glutamine => Ammonia + L-Glutamate. L-Glutamine + H2O <=> L-Glutamate + Ammonia (R00256, EC 3.5.1.2, 6.3.5.5). Catalysed by carbamoyl-phosphate synthase large subunit: BMF35_a1836; carbamoyl-phosphate synthase small subunit: BMF35_a1835; phosphoribosylformylglycinamidine synthase subunit PurQ / glutaminase: BMF35_a2418.
* L-Glutamine => Carbamoyl phosphate. 2 ATP + L-Glutamine + HCO3- + H2O <=> 2 ADP + Orthophosphate + L-Glutamate + Carbamoyl phosphate (R00575, EC 6.3.5.5). Catalysed by carbamoyl-phosphate synthase large subunit: BMF35_a1836; carbamoyl-phosphate synthase small subunit: BMF35_a1835.
* L-Glutamine => D-Glucosamine 6-phosphate. L-Glutamine + D-Fructose 6-phosphate <=> L-Glutamate + D-Glucosamine 6-phosphate (R00768, EC 2.6.1.16). Catalysed by glutamine---fructose-6-phosphate transaminase (isomerizing): BMF35_a2420.
* L-Glutamine => 5-Phosphoribosylamine. 5-Phosphoribosylamine + Diphosphate + L-Glutamate <=> L-Glutamine + 5-Phospho-alpha-D-ribose 1-diphosphate + H2O (R01072, EC 2.4.2.14). Catalysed by amidophosphoribosyltransferase: BMF35_a1734.
* (S)-1-Pyrroline-5-carboxylate <=> L-Glutamate. (S)-1-Pyrroline-5-carboxylate + NAD+ + 2 H2O <=> L-Glutamate + NADH + H+ (R00707, EC 1.2.1.88). Catalysed by RHH-type transcriptional regulator, proline utilization regulon repressor / proline dehydrogenase / delta 1-pyrroline-5-carboxylate dehydrogenase: BMF35_a1252.
* (S)-1-Pyrroline-5-carboxylate <=> L-Glutamate. (S)-1-Pyrroline-5-carboxylate + NADP+ + 2 H2O <=> L-Glutamate + NADPH + H+ (R00708, EC 1.2.1.88). Catalysed by RHH-type transcriptional regulator, proline utilization regulon repressor / proline dehydrogenase / delta 1-pyrroline-5-carboxylate dehydrogenase: BMF35_a1252.
* Pyruvate => L-Alanine. L-Alanine + NAD+ + H2O <=> Pyruvate + Ammonia + NADH + H+ (R00396, EC 1.4.1.1). Catalysed by alanine dehydrogenase: BMF35_a0442.
* L-Aspartate => Oxaloacetate. L-Aspartate + H2O + Oxygen <=> Oxaloacetate + Ammonia + Hydrogen peroxide (R00357, EC 1.4.3.16). Catalysed by L-aspartate oxidase: BMF35_a0402.
* L-Asparagine => L-Aspartate. L-Asparagine + H2O <=> L-Aspartate + Ammonia (R00485, EC 3.5.1.1). Catalysed by L-asparaginase: BMF35_a1351; L-asparaginase / beta-aspartyl-peptidase: BMF35_a0659.
* L-Aspartate <=> D-Aspartate (R00491, EC 5.1.1.13). Catalysed by aspartate racemase: BMF35_a2331.
* L-Aspartate <=> L-Asparagine. ATP + L-Aspartate + L-Glutamine + H2O <=> AMP + Diphosphate + L-Asparagine + L-Glutamate (R00578, EC 6.3.5.4). Catalysed by asparagine synthase (glutamine-hydrolysing): BMF35_a0494, BMF35_a1059, BMF35_a2036.
* L-Aspartate => N6-(1,2-Dicarboxyethyl)-AMP. GTP + IMP + L-Aspartate <=> GDP + Orthophosphate + N6-(1,2-Dicarboxyethyl)-AMP (R01135, EC 6.3.4.4). Catalysed by adenylosuccinate synthase: BMF35_a1349.
* N6-(1,2-Dicarboxyethyl)-AMP => Fumarate. N6-(1,2-Dicarboxyethyl)-AMP <=> Fumarate + AMP (R01083, EC 4.3.2.2). Catalysed by adenylosuccinate lyase: BMF35_a1622.
* L-Aspartate => N-Carbamoyl-L-aspartate. Carbamoyl phosphate + L-Aspartate <=> Orthophosphate + N-Carbamoyl-L-aspartate (R01397, EC 2.1.3.2). Catalysed by aspartate carbamoyltransferase catalytic subunit: BMF35_a0322.
* L-Aspartate => N-(L-Arginino)succinate. ATP + L-Citrulline + L-Aspartate <=> AMP + Diphosphate + N-(L-Arginino)succinate (R01954, EC 6.3.4.5). Catalysed by argininosuccinate synthase: BMF35_a1550.
* N-(L-Arginino)succinate => Fumarate. N-(L-Arginino)succinate <=> Fumarate + L-Arginine (R01086, EC 4.3.2.1). Catalysed by argininosuccinate lyase: BMF35_a1353.

This pathway is Alanine, aspartate and glutamate metabolism - Aurantiacibacter gangjinensis.
KEGG pathway egn00250
Class: Metabolism > Amino acid metabolism
